Organism: Homo sapiens

Predicted complexes listed under this subunit:
- ORC2, [this subunit], ORC6 [hu.MAP3]
- DDX42, [this subunit], ORC6 [hu.MAP3]
- TDRD7, PIMREG, [this subunit] [hu.MAP3]
- GON4L, CRAMP1, [this subunit], YY1AP1, SS18L2 [hu.MAP3]
- IFI27L1, PIMREG, [this subunit], C9orf78, ORC6 [hu.MAP3]

Subunit: H2AJ